Pyrimidine catabolism in Oceanobacillus massiliensis str N diop
Subsystem of AGORA2 Oceanobacillus massiliensis str N diop, a genome-scale metabolic model of Oceanobacillus massiliensis str N diop, version 2.01. It holds 10 reactions and 4 genes.
Reactions are grouped by the subsystem they have in other AGORA2 strains.

1. DCMP Deaminase, EC 3.5.4.12
   dCMP + H2O + H+ <-> dUMP + Ammonium  (cytoplasm)
   Genes: OMHG_RS11305

2. 5-Nucleotidase (dUMP), EC 3.1.3.5, 3.1.3.89
   dUMP + H2O -> Deoxyuridine + phosphate  (cytoplasm)
   Genes: OMHG_RS15905

3. 5-Nucleotidase (UMP), EC 3.1.3.5
   H2O + UMP -> phosphate + Uridine  (cytoplasm)
   Genes: OMHG_RS15905

4. Pyrimidine-Nucleoside Phosphorylase (Uracil), EC 2.4.2.2, 2.4.2.3
   phosphate + Uridine <-> alpha-D-Ribose 1-phosphate + uracil  (cytoplasm)
   Genes: OMHG_RS10550

5. pyrimidine nucleoside phosphorylase cytosine, EC 2.4.2.2
   cytosine + alpha-D-Ribose 1-phosphate <-> Cytidine + phosphate  (cytoplasm)
   Genes: OMHG_RS10550

6. Cytidine Deaminase, EC 3.5.4.5
   Cytidine + H2O + H+ -> Ammonium + Uridine  (cytoplasm)
   Genes: OMHG_RS10070

7. 5-Nucleotidase (dCMP), EC 3.1.3.5, 3.1.3.89
   dCMP + H2O -> Deoxycytidine + phosphate  (cytoplasm)
   Genes: OMHG_RS15905

8. Deoxycytidine Deaminase, EC 3.5.4.5
   Deoxycytidine + H2O + H+ -> Deoxyuridine + Ammonium  (cytoplasm)
   Genes: OMHG_RS10070

9. 5-Nucleotidase (CMP), EC 3.1.3.5, 3.1.3.91
   CMP + H2O -> Cytidine + phosphate  (cytoplasm)
   Genes: OMHG_RS15905

10. 5-Nucleotidase (dTMP), EC 3.1.3.35, 3.1.3.5, 3.1.3.89
   dTMP + H2O -> phosphate + Thymidine  (cytoplasm)
   Genes: OMHG_RS15905

Genes: OMHG_RS10070, OMHG_RS11305, OMHG_RS15905, OMHG_RS10550